L-tryptophan biosynthesis in Streptosporangium album

Class: Amino-acid biosynthesis. Proteins placed by automatic annotation (unreviewed entries).

Sub-pathway: L-tryptophan from chorismate
Step 1 of 5: anthranilate synthase (EC 4.1.3.27). Genes: FHR32_008854 (A0A7W7S5V0)
  chorismate + L-glutamine = anthranilate + pyruvate + L-glutamate + H(+) [RHEA:21732]
Step 2 of 5: anthranilate phosphoribosyltransferase (EC 2.4.2.18). Genes: trpD (FHR32_005665, A0A7W7S163)
  N-(5-phospho-beta-D-ribosyl)anthranilate + diphosphate = 5-phospho-alpha-D-ribose 1-diphosphate + anthranilate [RHEA:11768]
Step 3 of 5: phosphoribosylanthranilate isomerase (EC 5.3.1.24). Genes: trpF (FHR32_008277, A0A7W7WE80)
  N-(5-phospho-beta-D-ribosyl)anthranilate = 1-(2-carboxyphenylamino)-1-deoxy-D-ribulose 5-phosphate [RHEA:21540]
Step 4 of 5: indole-3-glycerol-phosphate synthase (EC 4.1.1.48). Genes: trpC (FHR32_005892, A0A7W7S086)
  1-(2-carboxyphenylamino)-1-deoxy-D-ribulose 5-phosphate + H(+) = (1S,2R)-1-C-(indol-3-yl)glycerol 3-phosphate + CO2 + H2O [RHEA:23476]
Step 5 of 5: tryptophan synthase (EC 4.2.1.20). Genes: trpB (FHR32_005893, A0A7W7S221), trpA (FHR32_005894, A0A7W7WBG5)
  (1S,2R)-1-C-(indol-3-yl)glycerol 3-phosphate + L-serine = D-glyceraldehyde 3-phosphate + L-tryptophan + H2O [RHEA:10532]
